Organism: Kribbella caucasensis. Proteins placed by automatic annotation (unreviewed entries).

Member: aldose 1-epimerase (EC 5.1.3.3). Genes: EV643_119107 (A0A4R6K1U5)
  alpha-D-glucose = beta-D-glucose [RHEA:10264]

Pathway: hexose metabolism (carbohydrate metabolism) in Kribbella caucasensis.
